Glutathione metabolism in Marinilabilia salmonicolor

Class: Sulfur metabolism. Proteins placed by automatic annotation (unreviewed entries).

Member: gamma-glutamyltransferase (EC 2.3.2.2); glutathione gamma-glutamate hydrolase (EC 3.4.19.13). Genes: DFO77_106107 (A0A368V9M4)
  an N-terminal (5-L-glutamyl)-[peptide] + an alpha-amino acid = 5-L-glutamyl amino acid + an N-terminal L-alpha-aminoacyl-[peptide] [RHEA:23904]
  an S-substituted glutathione + H2O = an S-substituted L-cysteinylglycine + L-glutamate [RHEA:59468]
  glutathione + H2O = L-cysteinylglycine + L-glutamate [RHEA:28807]
